# RNA processing > spliceosome-mediated pre-mRNA splicing > U2-type major spliceosome > U1 snRNP complex > accessory protein activities > pre-mRNA-processing protein *(RBP45D)

Organism: Solanum tuberosum
Source: MapMan bin assignment (Mercator4 v7, UniTato)

Genes assigned to this bin (1):
- Soltu.DM.11G020090

Identifier: 15.1.1.1.4.7
Parent bin: RNA processing > spliceosome-mediated pre-mRNA splicing > U2-type major spliceosome > U1 snRNP complex > accessory protein activities
